A KEGG organism pathway
Organism: Natronosporangium hydrolyticum (Prokaryotes > Bacteria > Actinomycetota > Natronosporangium)
Derived from the reference map by orthology, which does not show that the pathway is active here.

Reactions
Cholesterol => Cholest-4-en-3-one. Cholesterol + Oxygen <=> Cholest-4-en-3-one + Hydrogen peroxide (R01459, EC 1.1.3.6). Catalysed by cholesterol oxidase: JQS43_04410.
3-[(3aS,4S,5R,7aS)-5-Hydroxy-7a-methyl-1-oxooctahydro-1H-inden-4-yl]-3-oxopropanoyl-CoA => Acetyl-CoA + (3aS,4S,5R,7aS)-5-Hydroxy-7a-methyl-1-oxooctahydro-1H-indene-4-carboxyl-CoA. 3-[(3aS,4S,5R,7aS)-5-Hydroxy-7a-methyl-1-oxooctahydro-1H-inden-4-yl]-3-oxopropanoyl-CoA + CoA <=> (3aS,4S,5R,7aS)-5-Hydroxy-7a-methyl-1-oxooctahydro-1H-indene-4-carboxyl-CoA + Acetyl-CoA (R13479, EC 2.3.1.16). Catalysed by acetyl-CoA acyltransferase: JQS43_07560, JQS43_25610.
9-Carboxy-6-methyl-3,7-dioxononanoyl-CoA => Acetyl-CoA + 7-Carboxy-4-methyl-5-oxoheptanoyl-CoA. 9-Carboxy-6-methyl-3,7-dioxononanoyl-CoA + CoA <=> 7-Carboxy-4-methyl-5-oxoheptanoyl-CoA + Acetyl-CoA (R13483, EC 2.3.1.16). Catalysed by acetyl-CoA acyltransferase: JQS43_07560, JQS43_25610.
(25R)-3-Oxocholest-4-en-26-oyl-CoA <=> (25S)-3-Oxocholest-4-en-26-oyl-CoA (R13462, EC 5.1.99.4). Catalysed by alpha-methylacyl-CoA racemase: JQS43_23940.
3,24-Dioxocholest-4-en-26-oyl-CoA => Propanoyl-CoA + 3-Oxochol-4-en-24-oyl-CoA. 3,24-Dioxocholest-4-en-26-oyl-CoA + CoA <=> 3-Oxochol-4-en-24-oyl-CoA + Propanoyl-CoA (R13467, EC 2.3.1.16). Catalysed by acetyl-CoA acyltransferase: JQS43_07560, JQS43_25610.
3,22-Dioxochol-4-en-24-oyl-CoA => Acetyl-CoA + 3-Oxopregnene-20-carboxyl-CoA. 3,22-Dioxochol-4-en-24-oyl-CoA + CoA <=> 3-Oxopregnene-20-carboxyl-CoA + Acetyl-CoA (R13471, EC 2.3.1.16). Catalysed by acetyl-CoA acyltransferase: JQS43_07560, JQS43_25610.

Compounds on the reference map, across all species
Pyruvate; Acetyl-CoA; Succinyl-CoA; Propanoyl-CoA; Cholesterol; Androstenedione; Propanal; Testosterone; Cholest-4-en-3-one; 5alpha-Androstane-3,17-dione; Dehydroepiandrosterone; 3,4-Dihydroxy-9,10-secoandrosta-1,3,5(10)-triene-9,17-dione; 3-Hydroxy-5,9,17-trioxo-4,5:9,10-disecoandrosta-1(10),2-dien-4-oate; 4-Hydroxy-2-oxohexanoic acid; Epiandrosterone; 2-Hydroxy-cis-hex-2,4-dienoate; 9alpha-Hydroxyandrosta-1,4-diene-3,17-dione; 3-Hydroxy-9,10-secoandrosta-1,3,5(10)-triene-9,17-dione; Androsta-1,4-diene-3,17-dione; 3-[(3aS,4S,7aS)-7a-Methyl-1,5-dioxo-octahydro-1H-inden-4-yl]propanoate; 5-Androstene-3,17-dione; 3-[(3aS,4S,7aS)-7a-Methyl-1,5-dioxo-octahydro-1H-inden-4-yl]propanoyl-CoA; (25R)-3-Oxocholest-4-en-26-oate; (25S)-3-Oxocholest-4-en-26-oyl-CoA; Delta4-Dafachronic acid; 3-Oxochol-4-en-24-oyl-CoA; 3-[(3aS,4S,5R,7aS)-5-Hydroxy-7a-methyl-1-oxooctahydro-1H-inden-4-yl]propanoyl-CoA; (2E)-3-[(3aS,4S,5R,7aS)-5-Hydroxy-7a-methyl-1-oxooctahydro-1H-inden-4-yl]prop-2-enoyl-CoA; 3-[(3aS,4S,5R,7aS)-5-Hydroxy-7a-methyl-1-oxooctahydro-1H-inden-4-yl]-3-hydroxypropanoyl-CoA; 3-[(3aS,4S,5R,7aS)-5-Hydroxy-7a-methyl-1-oxooctahydro-1H-inden-4-yl]-3-oxopropanoyl-CoA; (3aS,4S,5R,7aS)-5-Hydroxy-7a-methyl-1-oxooctahydro-1H-indene-4-carboxyl-CoA; (7aS)-7a-Methyl-1,5-dioxo-2,3,5,6,7,7a-hexahydro-1H-indene-4-carboxyl-CoA; 3-Oxocholest-4,24-dien-26-oyl-CoA; (25R)-3-Oxocholest-4-en-26-oyl-CoA; 24-Hydroxy-3-oxocholest-4-en-26-oyl-CoA; 3,24-Dioxocholest-4-en-26-oyl-CoA; 3-Oxochol-4,22-dien-24-oyl-CoA; (22S)-Hydroxy-3-oxochol-4-en-24-oyl-CoA; 3,22-Dioxochol-4-en-24-oyl-CoA; 3-Oxopregnene-20-carboxyl-CoA; 3-Oxo-4,17-pregnadiene-20-carboxyl-CoA; 17-Hydroxy-3-oxo-4-pregnene-20-carboxyl-CoA; (3R)-2-(2-carboxyethyl)-3-methyl-6-oxocyclohex-1-ene-1-carboxyl-CoA; 9-Carboxy-6-methyl-3,7-dioxononanoyl-CoA; 7-Carboxy-4-methyl-5-oxoheptanoyl-CoA; (2E)-7-Carboxy-4-methyl-5-oxohept-2-enoyl-CoA; 7-Carboxy-3-hydroxy-4-methyl-5-oxoheptanoyl-CoA; 7-Carboxy-4-methyl-3,5-dioxoheptanoyl-CoA; 5-Carboxy-2-methyl-3-oxopentanoyl-CoA

This pathway is Steroid degradation - Natronosporangium hydrolyticum.
KEGG pathway nhy00984
Class: Metabolism > Xenobiotics biodegradation and metabolism

Related pathways
Glycolysis / Gluconeogenesis; Citrate cycle (TCA cycle); Propanoate metabolism
